Organism: Setaria viridis
Source: MapMan bin assignment (PLAZA 5.0)

Genes assigned to this bin (1):
- LOC117845416 (RCC1 domain-containing protein RUG3, mitochondrial)

MapMan bin: RNA processing > organelle machinery > pre-mRNA splicing > mitochondrial RNA splicing > splicing factor (RUG3)
Identifier: 16.11.4.2.2
Parent bin: RNA processing > organelle machinery > pre-mRNA splicing > mitochondrial RNA splicing
